MapMan bin: Lipid metabolism > sphingolipid biosynthesis > serine C-palmitoyltransferase regulator (ORM)
Species: Vanilla planifolia
Database: MapMan bin assignment (PLAZA 5.0)
Identifier: 5.4.2
Parent bin: Lipid metabolism > sphingolipid biosynthesis

Genes assigned to this bin (3):
- HPP92_014455
- HPP92_021106
- HPP92_025955
